A KEGG organism pathway
Organism: Janthinobacterium lividum (Prokaryotes > Bacteria > Betaproteobacteria > Janthinobacterium)
Derived from the reference map by orthology, which does not show that the pathway is active here.

Reactions:
O-1-Alk-1-enyl-2-acyl-sn-glycero-3-phosphoethanolamine => 1-(1-Alkenyl)-sn-glycero-3-phosphoethanolamine. O-1-Alk-1-enyl-2-acyl-sn-glycero-3-phosphoethanolamine + H2O <=> 1-(1-Alkenyl)-sn-glycero-3-phosphoethanolamine + Carboxylate (R07379, EC 3.1.1.4). Catalysed by phospholipase A1/A2: G3257_16400.
O-1-Alk-1-enyl-2-acyl-sn-glycero-3-phosphoethanolamine => 1-Alkenyl-2-acylglycerol. O-1-Alk-1-enyl-2-acyl-sn-glycero-3-phosphoethanolamine + H2O <=> 1-Alkenyl-2-acylglycerol + Ethanolamine phosphate (R07381, EC 3.1.4.3). Catalysed by phospholipase C: G3257_07425.
O-1-Alk-1-enyl-2-acyl-sn-glycero-3-phosphoethanolamine => 2-Acyl-1-(1-alkenyl)-sn-glycero-3-phosphate. O-1-Alk-1-enyl-2-acyl-sn-glycero-3-phosphoethanolamine + H2O <=> 2-Acyl-1-(1-alkenyl)-sn-glycero-3-phosphate + Ethanolamine (R07385, EC 3.1.4.4). Catalysed by phospholipase D1/2: G3257_14190.
1-Radyl-2-acyl-sn-glycero-3-phosphocholine => 1-Organyl-2-lyso-sn-glycero-3-phosphocholine. 1-Radyl-2-acyl-sn-glycero-3-phosphocholine + H2O <=> 1-Organyl-2-lyso-sn-glycero-3-phosphocholine + Carboxylate (R07387, EC 3.1.1.4). Catalysed by phospholipase A1/A2: G3257_16400.
Acylglycerone phosphate => O-Alkylglycerone phosphate. Acylglycerone phosphate + Long-chain alcohol <=> O-Alkylglycerone phosphate + Long-chain acid anion (R04311, EC 2.5.1.26). Catalysed by alkyldihydroxyacetonephosphate synthase: G3257_10605.

The pathway described above: Ether lipid metabolism - Janthinobacterium lividum
KEGG pathway jlv00565
Class: Metabolism > Lipid metabolism
